Target: A6J406
Organism: Rattus norvegicus (translated from human by orthology)
Identifier: A6J406

Regulation collected from pathway and interaction resources:
- A6J4J4 acts on A6J406 [SPIKE; PMID 17525332]
- Signalling regulators without a cited paper, each activates A6J406: Fgfr1 [PhosphoNetworks, Wang]
- Foxp3 regulates transcription of A6J406 [HTRIdb; PMID 20554955]
- Rbpj represses transcription of A6J406 [TFactS; PMID 15979417]
- Binding partners, no direction known: A0A0G2JUH9 [HuRI, IntAct; PMID 25416956, 32296183]; A0A0G2K4U7 [HuRI, IntAct; PMID 30886144, 32296183]; A0A8I6A9Y1 [HPRD, SPIKE; PMID 8816452, 16713569]; A6HD70 [HINT, IntAct; PMID 26184334, 33961781, 35271311]; A6HSS3 [HINT, HuRI, IntAct; PMID 26184334, 32296183]; A6IL78 [HINT, SPIKE; PMID 16364915, 33961781, 35271311, 17145710]; A6J025 [HINT, HuRI, IntAct; PMID 33961781, 32296183]; A6JK76 [HuRI, IntAct; PMID 25416956, 32296183]; Ago2 [DIP, HINT, IntAct, Lit-BM-17; PMID 16756390, 28683311]; Atxn2 [HINT, IntAct, SIGNOR; PMID 17392519, 26184334, 33961781, 35271311]; Atxn2l [HINT, SIGNOR; PMID 23209657, 26184334, 35271311]; Birc7 [HuRI, IntAct; PMID 25416956, 31515488, 32296183]; Cep70 [HuRI, IntAct; PMID 25416956, 32296183]; Cnot1 [HINT, Lit-BM-17; PMID 24768538, 24768540, 26489469]; D3ZNY7 [HuRI, IntAct; PMID 25416956, 32296183]; Dcp1a [HINT, IntAct, SPIKE; PMID 16364915, 19966221, 26496610, 33961781, 35271311, 17145710]; Edc3 [HINT, HPRD, HuRI, IntAct, SPIKE; PMID 16364915, 19285948, 26184334, 29510985, 31439631, 33961781, 35271311, 25416956, 29892012, 31515488, 32296183, 17145710]; Eif4enif1 [HINT, HuRI, IntAct; PMID 26184334, 26489469, 29510985, 35271311, 25416956, 32296183]; Ik [HuRI, IntAct; PMID 32296183]; Ikzf1 [HuRI, IntAct; PMID 25416956]; Jup [HuRI, IntAct; PMID 32296183]; Krtap10-1 [HuRI, IntAct; PMID 25416956, 32296183]; Krtap10-10l2 [HuRI, IntAct; PMID 25416956, 32296183]; Krtap10-1l1 [HuRI, IntAct; PMID 25416956, 32296183]; Krtap10-8l1 [HuRI, IntAct; PMID 25416956, 32296183]; Krtap10-9 [HuRI, IntAct; PMID 25416956, 32296183]; Nufip2 [HINT, IntAct; PMID 26184334, 33961781, 35271311]; Patl1 [BioGRID, HINT, IntAct; PMID 23851565, 20584987, 26184334, 29510985, 35271311]; Sipa1l2 [HINT, HuRI, IntAct; PMID 33961781, 27107012, 32296183]; Tle5 [HuRI, InnateDB; PMID 25416956]
- Binding partners, no direction known: Trim27 [HuRI, IntAct; PMID 25416956, 32296183]; Vps52 [HuRI, IntAct; PMID 25416956, 32296183]; Zbtb8a [HuRI, IntAct; PMID 25416956, 32296183]